N(7)-methylguanine-tRNA biosynthesis in Epilithonimonas hungarica

Class: tRNA modification. Proteins placed by automatic annotation (unreviewed entries).

Member: tRNA (guanine(46)-N(7))-methyltransferase (EC 2.1.1.33). Genes: trmB (SAMN05421825_0690, A0A1G7H5F6)
  guanosine(46) in tRNA + S-adenosyl-L-methionine = N(7)-methylguanosine(46) in tRNA + S-adenosyl-L-homocysteine [RHEA:42708]
